Pentose phosphate pathway - Selenomonas sputigena
KEGG pathway ssg00030
Organism: Selenomonas sputigena (Prokaryotes > Bacteria > other Bacillota > Selenomonas)
Derived from the reference map by orthology, which does not show that the pathway is active here.
Class: Metabolism > Carbohydrate metabolism

The pentose phosphate pathway is a process of glucose turnover that produces NADPH as reducing equivalents and pentoses as essential parts of nucleotides. There are two different phases in the pathway. One is irreversible oxidative phase in which glucose-6P is converted to ribulose-5P by oxidative decarboxylation, and NADPH is generated. The other is reversible non-oxidative phase in which phosphorylated sugars are interconverted to generate xylulose-5P, ribulose-5P, and ribose-5P. Phosphoribosyl pyrophosphate (PRPP) formed from ribose-5P is an activated compound used in the biosynthesis of histidine and purine/pyrimidine nucleotides. This pathway map also shows the Entner-Doudoroff pathway where 6-P-gluconate is dehydrated and then cleaved into pyruvate and glyceraldehyde-3P.

Pentose phosphate pathway (Pentose phosphate cycle) (module M00004, partly present)
1. beta-D-Glucose 6-phosphate => D-Glucono-1,5-lactone 6-phosphate. Reaction R02736 or R10907. No gene is listed for this step.
2. D-Glucono-1,5-lactone 6-phosphate => 6-Phospho-D-gluconate. Reaction R02035. No gene is listed for this step.
3. 6-Phospho-D-gluconate => D-Ribulose 5-phosphate. Reaction R01528 or R10221. No gene is listed for this step.
4. D-Ribulose 5-phosphate <=> D-Xylulose 5-phosphate (R01529, EC 5.1.3.1). Catalysed by ribulose-phosphate 3-epimerase: Selsp_1116.
5. From the product of step 3: D-Ribulose 5-phosphate <=> D-Ribose 5-phosphate. D-Ribose 5-phosphate <=> D-Ribulose 5-phosphate (R01056, EC 5.3.1.6). Catalysed by ribose 5-phosphate isomerase B: Selsp_1516.
6. D-Ribose 5-phosphate + D-Xylulose 5-phosphate <=> Sedoheptulose 7-phosphate + D-Glyceraldehyde 3-phosphate. Sedoheptulose 7-phosphate + D-Glyceraldehyde 3-phosphate <=> D-Ribose 5-phosphate + D-Xylulose 5-phosphate (R01641, EC 2.2.1.1). Catalysed by transketolase: Selsp_1183.
7. Sedoheptulose 7-phosphate + D-Glyceraldehyde 3-phosphate <=> D-Erythrose 4-phosphate + D-Fructose 6-phosphate. Reaction R08575. No gene is listed for this step.
8. D-Erythrose 4-phosphate + D-Xylulose 5-phosphate <=> D-Fructose 6-phosphate + D-Glyceraldehyde 3-phosphate. D-Fructose 6-phosphate + D-Glyceraldehyde 3-phosphate <=> D-Erythrose 4-phosphate + D-Xylulose 5-phosphate (R01067, EC 2.2.1.1). Catalysed by transketolase: Selsp_1183.
9. D-Fructose 6-phosphate <=> alpha-D-Glucose 6-phosphate. alpha-D-Glucose 6-phosphate <=> D-Fructose 6-phosphate (R13199, EC 5.3.1.9). Catalysed by glucose-6-phosphate isomerase: Selsp_1955.
10. alpha-D-Glucose 6-phosphate <=> beta-D-Glucose 6-phosphate (R02739, EC 5.3.1.9). Catalysed by glucose-6-phosphate isomerase: Selsp_1955.

Formaldehyde assimilation, ribulose monophosphate pathway (module M00345, partly present)
1. D-Ribulose 5-phosphate + Formaldehyde <=> D-arabino-Hex-3-ulose 6-phosphate. Reaction R05338. No gene is listed for this step.
2. D-arabino-Hex-3-ulose 6-phosphate <=> D-Fructose 6-phosphate. Reaction R05339. No gene is listed for this step.
3. D-Fructose 6-phosphate => D-Fructose 1,6-bisphosphate. ATP + D-Fructose 6-phosphate <=> ADP + D-Fructose 1,6-bisphosphate (R00756, EC 2.7.1.11). Catalysed by 6-phosphofructokinase 1: Selsp_0197, Selsp_2288; ATP-dependent phosphofructokinase / diphosphate-dependent phosphofructokinase: Selsp_1298.
4. D-Fructose 1,6-bisphosphate <=> D-Glyceraldehyde 3-phosphate. D-Fructose 1,6-bisphosphate <=> Glycerone phosphate + D-Glyceraldehyde 3-phosphate (R01068, EC 4.1.2.13). Catalysed by fructose-bisphosphate aldolase, class I: Selsp_1188; fructose-bisphosphate aldolase, class II: Selsp_1187.

Further reactions
- D-Ribose 5-phosphate <=> 5-Phospho-alpha-D-ribose 1-diphosphate. ATP + D-Ribose 5-phosphate <=> AMP + 5-Phospho-alpha-D-ribose 1-diphosphate (R01049, EC 2.7.6.1). Catalysed by ribose-phosphate pyrophosphokinase: Selsp_1637.
- D-Fructose 6-phosphate <=> D-Fructose 1,6-bisphosphate. Diphosphate + D-Fructose 6-phosphate <=> Orthophosphate + D-Fructose 1,6-bisphosphate (R00764, EC 2.7.1.90). Catalysed by ATP-dependent phosphofructokinase / diphosphate-dependent phosphofructokinase: Selsp_1298.
- D-Fructose 1,6-bisphosphate => D-Fructose 6-phosphate. D-Fructose 1,6-bisphosphate + H2O <=> D-Fructose 6-phosphate + Orthophosphate (R00762, EC 3.1.3.11). Catalysed by fructose-1,6-bisphosphatase III: Selsp_0222.
- alpha-D-Glucose 6-phosphate <=> beta-D-Fructose 6-phosphate (R02740, EC 5.3.1.9). Catalysed by glucose-6-phosphate isomerase: Selsp_1955.
- alpha-D-Ribose 1-phosphate <=> D-Ribose 5-phosphate (R01057, EC 5.4.2.7). Catalysed by phosphopentomutase: Selsp_0108.
- 2-Deoxy-D-ribose 1-phosphate <=> 2-Deoxy-D-ribose 5-phosphate (R02749, EC 5.4.2.7). Catalysed by phosphopentomutase: Selsp_0108.
- 2-Deoxy-D-ribose 5-phosphate <=> D-Glyceraldehyde 3-phosphate. 2-Deoxy-D-ribose 5-phosphate <=> D-Glyceraldehyde 3-phosphate + Acetaldehyde (R01066, EC 4.1.2.4). Catalysed by deoxyribose-phosphate aldolase: Selsp_0033.

Compounds on the reference map, across all species
Pyruvate; D-Glucose; D-Fructose 6-phosphate; D-Ribose 5-phosphate; D-Glyceraldehyde 3-phosphate; 5-Phospho-alpha-D-ribose 1-diphosphate; D-Ribose; 3-Phospho-D-glycerate; D-Glucono-1,5-lactone; D-Ribulose 5-phosphate; 2-Dehydro-3-deoxy-D-gluconate; beta-D-Glucose; D-Xylulose 5-phosphate; D-Gluconic acid; D-Glycerate; D-Erythrose 4-phosphate; 6-Phospho-D-gluconate; D-Fructose 1,6-bisphosphate; D-Glyceraldehyde; alpha-D-Ribose 1-phosphate; 2-Phospho-D-glycerate; alpha-D-Glucose 6-phosphate; 2-Deoxy-D-ribose 1-phosphate; 2-Deoxy-D-ribose 5-phosphate; D-Ribose 1,5-bisphosphate; beta-D-Glucose 6-phosphate; D-Ribulose 1,5-bisphosphate; 6-Phospho-2-dehydro-D-gluconate; D-Glucono-1,5-lactone 6-phosphate; Deoxyribose; Sedoheptulose; 2-Amino-2-deoxy-D-gluconate; 2-Dehydro-3-deoxy-6-phospho-D-gluconate; Sedoheptulose 7-phosphate; D-arabino-Hex-3-ulose 6-phosphate; 2-Keto-D-gluconic acid; D-Glucosaminate-6-phosphate

Modules complete in this genome
- PRPP biosynthesis, ribose-5P => PRPP (M00005)

Related pathways
- Glycolysis / Gluconeogenesis; Pentose and glucuronate interconversions; Galactose metabolism; Purine metabolism; Pyrimidine metabolism; Histidine metabolism; Glyoxylate and dicarboxylate metabolism; Vitamin B6 metabolism
